CRISPR-Cas system in Candidatus Endoriftia persephone

Genome GCF_023733635.1 (Gammaproteobacteria); 11 of 46 orthologous groups present.

- Cas3, CRISPR-Cas type I system-associated endonuclease/helicase Cas3 (COG1203): L0Y14_RS10025 (WP_305790601.1, 789 aa), L0Y14_RS10030 (WP_006475677.1, 595 aa), L0Y14_RS13240 (WP_251859209.1, 907 aa)
- Cas2, CRISPR/Cas system-associated endoribonuclease Cas2 (COG1343): L0Y14_RS09995 (WP_005966185.1, 96 aa)
- Cas4, CRISPR/Cas system-associated exonuclease Cas4, RecB family (COG1468): L0Y14_RS10005 (WP_006475673.1, 215 aa)
- Cas1, CRISPR-Cas system-associated integrase Cas1 (COG1518): L0Y14_RS10000 (WP_005966186.1, 344 aa), L0Y14_RS13275 (WP_005966011.1, 303 aa)
- Cas5, CRISPR/Cas system-associated protein Cas5, RAMP superfamily (COG1688): L0Y14_RS13260 (WP_006475821.1, 253 aa)
- Csa3, CRISPR-associated protein Csa3, CARF domain (COG3415): L0Y14_RS10455 (WP_050799392.1, 146 aa)
- Cas7, CRISPR-Cas system type I effector complex subunit Cas7,  RAMP superfamily (COG3649): L0Y14_RS10010 (WP_005966189.1, 280 aa)
- Cas6e, CRISPR-Cas system endoribonuclease Cas6e, RAMP superfamily (COG5934): L0Y14_RS13255 (WP_005966018.1, 367 aa)
- Cas8c, CRISPR-Cas system type I-C effector complex large subunit Cas8c (COG5941): L0Y14_RS10015 (WP_005966190.1, 664 aa)
- Cas8e, CRISPR-Cas system type I-E effector complex large subunit Cas8e (COG5942): L0Y14_RS13245 (WP_006475822.1, 527 aa)
- Cse2gr11, CRISPR-Cas system type I-E effector complex small subunit Cse2 (COG5949): L0Y14_RS13250 (WP_005966019.1, 158 aa)
Not found in this genome: Csm5 (COG1332), Cmr4 (COG1336), Csm3 (COG1337), Cas10 (COG1353), Cmr1 (COG1367), Csm2 (COG1421), Csx1 (COG1517), Csm4 (COG1567), Cas6 (COG1583), Cmr6 (COG1604), Cmr3 (COG1769), Cas7 (COG1857), Cas3 (COG2254), Cmr5 (COG3337), Cas9 (COG3513), Csm6 (COG4006), Cas4 (COG4343), Cas6a (COG5551), Cas10d (COG5930), Cas12a (COG5931), Cas3f (COG5932), Cas5f (COG5933), Cas6f (COG5935), Cas7f (COG5936), Cas8a4 (COG5937), Cas8b1 (COG5938), Cas8b2 (COG5939), Cas8b3 (COG5940), Cas8f (COG5943), Cas8g1 (COG5944), Csb1gr7 (COG5945), Csb5gr5 (COG5946), Csc1gr5 (COG5947), Csc2gr7 (COG5948), Csx10gr5 (COG5950)
